Fatty acid activation in Acidocella facilis ATCC 35904
Subsystem of EMBL GEMs Acidocella facilis ATCC 35904, a genome-scale metabolic model of Acidocella facilis ATCC 35904. It holds 5 reactions and 5 genes.
The model file names no subsystems; reactions are grouped by the subsystem or pathway that their identifiers have in BiGG, VMH, KEGG or MetaCyc, so a group may be only a fragment of its pathway.

reaction | equation | compartment | EC | gene rule | PMID
Fatty acid  CoA ligase  hexadecanoate | ATP + CoA + Hexadecanoate (n-C16:0) → AMP + Palmitoyl-CoA (n-C16:0CoA) + Diphosphate | cytosol | 6.2.1.3 | WP_008495021.1 or WP_026438830.1 or WP_026438873.1 or WP_026439863.1 or WP_026440669.1 | -
Fatty acid  CoA ligase  hexadecenoate | ATP + CoA + Hexadecenoate (n-C16:1) → AMP + Hexadecenoyl-CoA (n-C16:1CoA) + Diphosphate | cytosol | - | WP_008495021.1 or WP_026438873.1 or WP_026439863.1 or WP_026440669.1 | -
Fatty acid  CoA ligase  octadecanoate | ATP + CoA + Octadecanoate (n-C18:0) → AMP + Diphosphate + Stearoyl-CoA (n-C18:0CoA) | cytosol | 6.2.1.3 | WP_008495021.1 | -
Fatty acid  CoA ligase  octadecenoate | ATP + CoA + Octadecenoate (n-C18:1) → AMP + Octadecenoyl-CoA (n-C18:1CoA) + Diphosphate | cytosol | - | WP_008495021.1 or WP_026438873.1 or WP_026439863.1 or WP_026440669.1 | -
Fatty-acid--CoA ligase (octanoate) | ATP + CoA + Octanoate (n-C8:0) → AMP + Octanoyl-CoA (n-C8:0CoA) + Diphosphate | cytosol | 6.2.1.3 | WP_008495021.1 | -